Protein glycosylation in Pleomassaria siparia CBS 279.74

Class: Protein modification. Proteins placed by automatic annotation (unreviewed entries).

Member: UDP-N-acetylglucosamine--dolichyl-phosphate N-acetylglucosaminephosphotransferase (EC 2.7.8.15). Genes: K504DRAFT_462647 (A0A6G1KN37)
  a di-trans,poly-cis-dolichyl phosphate + UDP-N-acetyl-alpha-D-glucosamine = an N-acetyl-alpha-D-glucosaminyl-diphospho-di-trans,poly-cis-dolichol + UMP [RHEA:13289]
Member: dolichyldiphosphatase (EC 3.6.1.43). Genes: K504DRAFT_465780 (A0A6G1KCX1)
  a di-trans,poly-cis-dolichyl diphosphate + H2O = a di-trans,poly-cis-dolichyl phosphate + phosphate + H(+) [RHEA:14385]
Member: dolichyl-phosphate-mannose--protein mannosyltransferase (EC 2.4.1.109). Genes: K504DRAFT_388686 (A0A6G1JXI1), K504DRAFT_467499 (A0A6G1K9P3), K504DRAFT_466020 (A0A6G1KDU4)
  a di-trans,poly-cis-dolichyl beta-D-mannosyl phosphate + L-seryl-[protein] = 3-O-(alpha-D-mannosyl)-L-seryl-[protein] + a di-trans,poly-cis-dolichyl phosphate + H(+) [RHEA:17377]
  a di-trans,poly-cis-dolichyl beta-D-mannosyl phosphate + L-threonyl-[protein] = 3-O-(alpha-D-mannosyl)-L-threonyl-[protein] + a di-trans,poly-cis-dolichyl phosphate + H(+) [RHEA:53396]
Member: dolichyl-phosphate beta-D-mannosyltransferase (EC 2.4.1.83). Genes: K504DRAFT_464613 (A0A6G1KJ05)
  a di-trans,poly-cis-dolichyl phosphate + GDP-alpha-D-mannose = a di-trans,poly-cis-dolichyl beta-D-mannosyl phosphate + GDP [RHEA:21184]
Member: dolichyl-diphosphooligosaccharide--protein glycotransferase (EC 2.4.99.18). Genes: K504DRAFT_446842 (A0A6G1K5J3)
  a di-trans,poly-cis-dolichyl diphosphooligosaccharide + L-asparaginyl-[protein] = N(4)-(oligosaccharide-(1->4)-N-acetyl-beta-D-glucosaminyl-(1->4)-N-acetyl-beta-D-glucosaminyl)-L-asparaginyl-[protein] + a di-trans,poly-cis-dolichyl diphosphate + H(+) [RHEA:22980]
Member: GDP-Man:Man2GlcNAc2-PP-dolichol alpha-1,6-mannosyltransferase (EC 2.4.1.257); GDP-Man:Man1GlcNAc2-PP-dolichol alpha-1,3-mannosyltransferase (EC 2.4.1.132). Genes: K504DRAFT_392004 (A0A6G1JSL1)
  an alpha-D-Man-(1->3)-beta-D-Man-(1->4)-beta-D-GlcNAc-(1->4)-alpha-D-GlcNAc-diphospho-di-trans,poly-cis-dolichol + GDP-alpha-D-mannose = an alpha-D-Man-(1->3)-[alpha-D-Man-(1->6)]-beta-D-Man-(1->4)-beta-D-GlcNAc-(1->4)-alpha-D-GlcNAc-diphospho-di-trans,poly-cis-dolichol + GDP + H(+) [RHEA:29519]
  a beta-D-Man-(1->4)-beta-D-GlcNAc-(1->4)-alpha-D-GlcNAc-diphospho-di-trans,poly-cis-dolichol + GDP-alpha-D-mannose = an alpha-D-Man-(1->3)-beta-D-Man-(1->4)-beta-D-GlcNAc-(1->4)-alpha-D-GlcNAc-diphospho-di-trans,poly-cis-dolichol + GDP + H(+) [RHEA:29515]
Member: GDP-Man:Man3GlcNAc2-PP-dolichol alpha-1,2-mannosyltransferase (EC 2.4.1.131). Genes: K504DRAFT_461091 (A0A6G1JXD6)
  an alpha-D-Man-(1->3)-[alpha-D-Man-(1->6)]-beta-D-Man-(1->4)-beta-D-GlcNAc-(1->4)-alpha-D-GlcNAc-diphospho-di-trans,poly-cis-dolichol + 2 GDP-alpha-D-mannose = an alpha-D-Man-(1->2)-alpha-D-Man-(1->2)-alpha-D-Man-(1->3)-[alpha-D-Man-(1->6)]-beta-D-Man-(1->4)-beta-D-GlcNAc-(1->4)-alpha-D-GlcNAc-diphospho-di-trans,poly-cis-dolichol + 2 GDP + 2 H(+) [RHEA:29523]
Member: dolichyl-P-Man:Man5GlcNAc2-PP-dolichol alpha-1,3-mannosyltransferase (EC 2.4.1.258). Genes: K504DRAFT_463310 (A0A6G1JTN4)
  an alpha-D-Man-(1->2)-alpha-D-Man-(1->2)-alpha-D-Man-(1->3)-[alpha-D-Man-(1->6)]-beta-D-Man-(1->4)-beta-D-GlcNAc-(1->4)-alpha-D-GlcNAc-diphospho-di-trans,poly-cis-dolichol + a di-trans,poly-cis-dolichyl beta-D-mannosyl phosphate = an alpha-D-Man-(1->2)-alpha-D-Man-(1->2)-alpha-D-Man-(1->3)-[alpha-D-Man-(1->3)-alpha-D-Man-(1->6)]-beta-D-Man-(1->4)-beta-D-GlcNAc-(1->4)-alpha-D-GlcNAc-diphospho-di-trans,poly-cis-dolichol + a di-trans,poly-cis-dolichyl phosphate + H(+) [RHEA:29527]
Member: dolichyl-P-Man:Man7GlcNAc2-PP-dolichol alpha-1,6-mannosyltransferase (EC 2.4.1.260). Genes: K504DRAFT_503815 (A0A6G1K4Y3)
  an alpha-D-Man-(1->2)-alpha-D-Man-(1->2)-alpha-D-Man-(1->3)-[alpha-D-Man-(1->2)-alpha-D-Man-(1->3)-alpha-D-Man-(1->6)]-beta-D-Man-(1->4)-beta-D-GlcNAc-(1->4)-alpha-D-GlcNAc-diphospho-di-trans,poly-cis-dolichol + a di-trans,poly-cis-dolichyl beta-D-mannosyl phosphate = an alpha-D-Man-(1->2)-alpha-D-Man-(1->2)-alpha-D-Man-(1->3)-[alpha-D-Man-(1->2)-alpha-D-Man-(1->3)-[alpha-D-Man-(1->6)]-alpha-D-Man-(1->6)]-beta-D-Man-(1->4)-beta-D-GlcNAc-(1->4)-alpha-D-GlcNAc-diphospho-di-trans,poly-cis-dolichol + a di-trans,poly-cis-dolichyl phosphate + H(+) [RHEA:29535]
Member: dolichyl-P-Glc:Glc2Man9GlcNAc2-PP-dolichol alpha-1,2-glucosyltransferase (EC 2.4.1.256). Genes: K504DRAFT_476678 (A0A6G1K8W8)
  an alpha-D-Glc-(1->3)-alpha-D-Glc-(1->3)-alpha-D-Man-(1->2)-alpha-D-Man-(1->2)-alpha-D-Man-(1->3)-[alpha-D-Man-(1->2)-alpha-D-Man-(1->3)-[alpha-D-Man-(1->2)-alpha-D-Man-(1->6)]-alpha-D-Man-(1->6)]-beta-D-Man-(1->4)-beta-D-GlcNAc-(1->4)-alpha-D-GlcNAc-diphospho-di-trans,poly-cis-dolichol + a di-trans,poly-cis-dolichyl beta-D-glucosyl phosphate = a alpha-D-Glc-(1->2)-alpha-D-Glc-(1->3)-alpha-D-Glc-(1->3)-alpha-D-Man-(1->2)-alpha-D-Man-(1->2)-alpha-D-Man-(1->3)-[alpha-D-Man-(1->2)-alpha-D-Man-(1->3)-[alpha-D-Man-(1->2)-alpha-D-Man-(1->6)]-alpha-D-Man-(1->6)]-beta-D-Man-(1->4)-beta-D-GlcNAc-(1->4)-alpha-D-GlcNAc-diphospho-di-trans,poly-cis-dolichol + a di-trans,poly-cis-dolichyl phosphate + H(+) [RHEA:29543]
Member: ditrans,polycis-polyprenyl diphosphate synthase [(2E,6E)-farnesyl diphosphate specific] (EC 2.5.1.87). Genes: K504DRAFT_460512 (A0A6G1JXN9)
  n isopentenyl diphosphate + (2E,6E)-farnesyl diphosphate = a di-trans,poly-cis-polyprenyl diphosphate + n diphosphate [RHEA:53008]
Member: mannosyl-oligosaccharide 1,2-alpha-mannosidase (EC 3.2.1.113). Genes: K504DRAFT_463977 (A0A6G1JQ97), K504DRAFT_461524 (A0A6G1KKQ0)
  N(4)-(alpha-D-Man-(1->2)-alpha-D-Man-(1->2)-alpha-D-Man-(1->3)-[alpha-D-Man-(1->2)-alpha-D-Man-(1->3)-[alpha-D-Man-(1->2)-alpha-D-Man-(1->6)]-alpha-D-Man-(1->6)]-beta-D-Man-(1->4)-beta-D-GlcNAc-(1->4)-beta-D-GlcNAc)-L-asparaginyl-[protein] (N-glucan mannose isomer 9A1,2,3B1,2,3) + 4 H2O = N(4)-(alpha-D-Man-(1->3)-[alpha-D-Man-(1->3)-[alpha-D-Man-(1->6)]-alpha-D-Man-(1->6)]-beta-D-Man-(1->4)-beta-D-GlcNAc-(1->4)-beta-D-GlcNAc)-L-asparaginyl-[protein] (N-glucan mannose isomer 5A1,2) + 4 beta-D-mannose [RHEA:56008]
  N(4)-(alpha-D-Man-(1->2)-alpha-D-Man-(1->2)-alpha-D-Man-(1->3)-[alpha-D-Man-(1->3)-[alpha-D-Man-(1->2)-alpha-D-Man-(1->6)]-alpha-D-Man-(1->6)]-beta-D-Man-(1->4)-beta-D-GlcNAc-(1->4)-beta-D-GlcNAc)-L-asparaginyl-[protein] (N-glucan mannose isomer 8A1,2,3B1,3) + 3 H2O = N(4)-(alpha-D-Man-(1->3)-[alpha-D-Man-(1->3)-[alpha-D-Man-(1->6)]-alpha-D-Man-(1->6)]-beta-D-Man-(1->4)-beta-D-GlcNAc-(1->4)-beta-D-GlcNAc)-L-asparaginyl-[protein] (N-glucan mannose isomer 5A1,2) + 3 beta-D-mannose [RHEA:56028]
Member: mannosyl-oligosaccharide 1,2-alpha-mannosidase (EC 3.2.1.113). Genes: K504DRAFT_390794 (A0A6G1JVR6), K504DRAFT_505095 (A0A6G1K0Z7), K504DRAFT_467823 (A0A6G1K6Q5)
  N(4)-(alpha-D-Man-(1->2)-alpha-D-Man-(1->2)-alpha-D-Man-(1->3)-[alpha-D-Man-(1->3)-[alpha-D-Man-(1->2)-alpha-D-Man-(1->6)]-alpha-D-Man-(1->6)]-beta-D-Man-(1->4)-beta-D-GlcNAc-(1->4)-beta-D-GlcNAc)-L-asparaginyl-[protein] (N-glucan mannose isomer 8A1,2,3B1,3) + 3 H2O = N(4)-(alpha-D-Man-(1->3)-[alpha-D-Man-(1->3)-[alpha-D-Man-(1->6)]-alpha-D-Man-(1->6)]-beta-D-Man-(1->4)-beta-D-GlcNAc-(1->4)-beta-D-GlcNAc)-L-asparaginyl-[protein] (N-glucan mannose isomer 5A1,2) + 3 beta-D-mannose [RHEA:56028]
  N(4)-(alpha-D-Man-(1->2)-alpha-D-Man-(1->2)-alpha-D-Man-(1->3)-[alpha-D-Man-(1->2)-alpha-D-Man-(1->3)-[alpha-D-Man-(1->2)-alpha-D-Man-(1->6)]-alpha-D-Man-(1->6)]-beta-D-Man-(1->4)-beta-D-GlcNAc-(1->4)-beta-D-GlcNAc)-L-asparaginyl-[protein] (N-glucan mannose isomer 9A1,2,3B1,2,3) + 4 H2O = N(4)-(alpha-D-Man-(1->3)-[alpha-D-Man-(1->3)-[alpha-D-Man-(1->6)]-alpha-D-Man-(1->6)]-beta-D-Man-(1->4)-beta-D-GlcNAc-(1->4)-beta-D-GlcNAc)-L-asparaginyl-[protein] (N-glucan mannose isomer 5A1,2) + 4 beta-D-mannose [RHEA:56008]
Member: polyprenal reductase (EC 1.3.1.94). Genes: K504DRAFT_461467 (A0A6G1KJ68)
  a di-trans,poly-cis-dolichal + NADP(+) = a di-trans,poly-cis-polyprenal + NADPH + H(+) [RHEA:80727]
Other members. Genes: K504DRAFT_464947 (A0A6G1JQ90), K504DRAFT_515333 (A0A6G1JY02), K504DRAFT_494460 (A0A6G1JY20), K504DRAFT_459024 (A0A6G1K1Y7), K504DRAFT_467185 (A0A6G1K8J0), K504DRAFT_526483 (A0A6G1KA64), K504DRAFT_378528 (A0A6G1KAU5), K504DRAFT_453267 (A0A6G1KEZ0), K504DRAFT_532140 (A0A6G1KFL3), K504DRAFT_373907 (A0A6G1KGF8), K504DRAFT_465617 (A0A6G1KH60), K504DRAFT_373263 (A0A6G1KH67), K504DRAFT_370955 (A0A6G1KN27), K504DRAFT_456625 (A0A6G1KNJ2), K504DRAFT_425313 (A0A6G1KP01), K504DRAFT_469156 (A0A6G1KPK7), K504DRAFT_395382 (A0A6G1KQ49)
